Citric Acid Cycle in Halodesulfovibrio aestuarii DSM 10141
Subsystem of EMBL GEMs Halodesulfovibrio aestuarii DSM 10141, a genome-scale metabolic model of Halodesulfovibrio aestuarii DSM 10141. It holds 7 reactions and 8 genes.
The model file names no subsystems; reactions are grouped by the subsystem or pathway that their identifiers have in BiGG, VMH, KEGG or MetaCyc, so a group may be only a fragment of its pathway.

1. Citrate synthase (CS), EC 2.3.3.3
   Acetyl-CoA + H2O + Oxaloacetate → Citrate + CoA + H+  (cytosol)
   Genes: WP_020000873.1

2. Aconitase (ACONT), EC 4.2.1.3
   Citrate ⇌ Isocitrate  (cytosol)
   Genes: WP_027361834.1

3. Aconitase (half-reaction B, Isocitrate hydro-lyase) (ACONTb), EC 4.2.1.3
   Cis-Aconitate + H2O ⇌ Isocitrate  (cytosol)
   Genes: WP_027361834.1

4. Isocitrate dehydrogenase (NADP) (ICDHyr), EC 1.1.1.42
   Isocitrate + NADP+ ⇌ 2-Oxoglutarate + CO2 + NADPH  (cytosol)
   Genes: WP_020000951.1

5. Ferredoxin oxidoreductase (OOR2)
   2-Oxoglutarate + CoA + Ferredoxin (oxidized form 4:2) → CO2 + H+ + Succinyl-CoA + Ferredoxin (reduced form 4:2)  (cytosol)
   Genes: WP_020002015.1 and WP_027362282.1

6. Aconitase (half-reaction A, Citrate hydro-lyase) (ACONTa), EC 4.2.1.3
   Citrate ⇌ Cis-Aconitate + H2O  (cytosol)
   Genes: WP_027361834.1

7. Fumarase (FUM), EC 4.2.1.2
   Fumarate + H2O ⇌ L-Malate  (cytosol)
   Genes: WP_027361927.1 or (WP_019999618.1 and WP_019999619.1)

Genes: WP_027361834.1, WP_020000873.1, WP_027361927.1, WP_019999618.1, WP_019999619.1, WP_020000951.1, WP_020002015.1, WP_027362282.1